Lysine degradation - Dokdonella koreensis
KEGG pathway dko00310
Organism: Dokdonella koreensis (Prokaryotes > Bacteria > other Gammaproteobacteria > Dokdonella)
The steps and any description are KEGG's general ones. This genome's genes are matched to them by orthology.
Class: Metabolism > Amino acid metabolism

[Reactions]
  Glutaryl-CoA => Crotonoyl-CoA. Glutaryl-CoA + Electron-transferring flavoprotein <=> Crotonoyl-CoA + Reduced electron-transferring flavoprotein + CO2 (R02488, EC 1.3.8.6). Catalysed by glutaryl-CoA dehydrogenase: I596_3228.
  Crotonoyl-CoA => (S)-3-Hydroxybutanoyl-CoA. (S)-3-Hydroxybutanoyl-CoA <=> Crotonoyl-CoA + H2O (R03026, EC 4.2.1.17). Catalysed by 3-hydroxyacyl-CoA dehydrogenase / enoyl-CoA hydratase / 3-hydroxybutyryl-CoA epimerase: I596_485.
  (S)-3-Hydroxybutanoyl-CoA <=> Acetoacetyl-CoA. (S)-3-Hydroxybutanoyl-CoA + NAD+ <=> Acetoacetyl-CoA + NADH + H+ (R01975, EC 1.1.1.35). Catalysed by 3-hydroxyacyl-CoA dehydrogenase / enoyl-CoA hydratase / 3-hydroxybutyryl-CoA epimerase: I596_485.
  Acetoacetyl-CoA => Acetyl-CoA. 2 Acetyl-CoA <=> CoA + Acetoacetyl-CoA (R00238, EC 2.3.1.9). Catalysed by acetyl-CoA C-acetyltransferase: I596_1162, I596_135.
  L-2-Aminoadipate 6-semialdehyde <=> L-2-Aminoadipate (R13037). Catalysed by L-aminoadipate-semialdehyde dehydrogenase: I596_617.
  [Dihydrolipoyllysine-residue succinyltransferase] S-glutaryldihydrolipoyllysine => Glutaryl-CoA. Glutaryl-CoA + Enzyme N6-(dihydrolipoyl)lysine <=> CoA + [Dihydrolipoyllysine-residue succinyltransferase] S-glutaryldihydrolipoyllysine (R02571, EC 2.3.1.61). Catalysed by 2-oxoglutarate dehydrogenase E2 component (dihydrolipoamide succinyltransferase): I596_3129.
  Enzyme N6-(dihydrolipoyl)lysine => Enzyme N6-(lipoyl)lysine. Enzyme N6-(dihydrolipoyl)lysine + NAD+ <=> Enzyme N6-(lipoyl)lysine + NADH + H+ (R07618, EC 1.8.1.4). Catalysed by dihydrolipoyl dehydrogenase: I596_1435, I596_3130.
